Nuclear events mediated by NFE2L2

Organism: Caenorhabditis elegans
Source: Reactome R-CEL-9759194

Inferred computationally, by protein orthology, from the curated human pathway; names of forms and residue numbers follow that pathway's proteins.

Parent pathway: KEAP1-NFE2L2 pathway
Sub-pathways:
- NFE2L2 regulating anti-oxidant/detoxification enzymes
- GSK3B and BTRC:CUL1-mediated-degradation of NFE2L2

Evidence (PubMed): 32284348

Steps, following the curated links (steps without a link are placed after those that make their inputs):

Reaction 1: NFE2L2 binds CREBBP,EP300
Reaction: p-NFE2L2 + CBP/p300 => p-NFE2L2:CREBBP,EP300
Location: nucleoplasm
Where:
  p-NFE2L2 = any of Homologues of p-S,T-NFE2L2, Homologues of p-S40-NFE2L2
  Homologues of p-S,T-NFE2L2 = any of phospho-sknr-1 {O-phospho-L-serine, O-phospho-L-threonine}, phospho-skn-1 {O-phospho-L-serine, O-phospho-L-threonine}
  Homologues of p-S40-NFE2L2 = any of phospho-sknr-1 {O-phospho-L-serine at 40}, phospho-skn-1 {O-phospho-L-serine at 40}
  CBP/p300 = any of CREBBP (cbp-1), EP300 (cbp-1)
  p-NFE2L2:CREBBP,EP300 = complex of p-NFE2L2, CBP/p300
Evidence (PubMed): 19273602
Follows, from another pathway: NRF2 translocates into nucleus (in KEAP1-NFE2L2 pathway)
Leads to: step 2

Reaction 2: CREBBP, EP300 acetylates NFE2L2
Reaction: p-NFE2L2:CREBBP,EP300 + 18 Ac-CoA => p-AcK-NFE2L2:CREBBP, EP300 + 18 CoA
Location: nucleoplasm
Catalysed by: p-NFE2L2:CREBBP,EP300, protein N-acetyltransferase activity (active unit: CBP/p300)
Where:
  Ac-CoA = acetyl-CoA(4-)
  p-AcK-NFE2L2:CREBBP, EP300 = complex of p-AcK-NFE2L2, CBP/p300
  p-AcK-NFE2L2 = any of Homologues of p-S,T-18 AcK-NFE2L2, Homologues of p-S40-18 AcK-NFE2L2
  Homologues of p-S,T-18 AcK-NFE2L2 = any of phospho-sknr-1 {O-phospho-L-serine, O-phospho-L-threonine, N6-acetyl-L-lysine at 438, N6-acetyl-L-lysine at 443, N6-acetyl-L-lysine at 445, N6-acetyl-L-lysine at 462, N6-acetyl-L-lysine at 472, N6-acetyl-L-lysine at 487, N6-acetyl-L-lysine at 506, N6-acetyl-L-lysine at 508, N6-acetyl-L-lysine at 516, N6-acetyl-L-lysine at 518, N6-acetyl-L-lysine at 533, N6-acetyl-L-lysine at 536, N6-acetyl-L-lysine at 538, N6-acetyl-L-lysine at 541, N6-acetyl-L-lysine at 543, N6-acetyl-L-lysine at 548, N6-acetyl-L-lysine at 554, N6-acetyl-L-lysine at 555}, phospho-skn-1 {O-phospho-L-serine, O-phospho-L-threonine, N6-acetyl-L-lysine at 438, N6-acetyl-L-lysine at 443, N6-acetyl-L-lysine at 445, N6-acetyl-L-lysine at 462, N6-acetyl-L-lysine at 472, N6-acetyl-L-lysine at 487, N6-acetyl-L-lysine at 506, N6-acetyl-L-lysine at 508, N6-acetyl-L-lysine at 516, N6-acetyl-L-lysine at 518, N6-acetyl-L-lysine at 533, N6-acetyl-L-lysine at 536, N6-acetyl-L-lysine at 538, N6-acetyl-L-lysine at 541, N6-acetyl-L-lysine at 543, N6-acetyl-L-lysine at 548, N6-acetyl-L-lysine at 554, N6-acetyl-L-lysine at 555}
  Homologues of p-S40-18 AcK-NFE2L2 = any of phospho-sknr-1 {O-phospho-L-serine at 40, N6-acetyl-L-lysine at 438, N6-acetyl-L-lysine at 443, N6-acetyl-L-lysine at 445, N6-acetyl-L-lysine at 462, N6-acetyl-L-lysine at 472, N6-acetyl-L-lysine at 487, N6-acetyl-L-lysine at 506, N6-acetyl-L-lysine at 508, N6-acetyl-L-lysine at 516, N6-acetyl-L-lysine at 518, N6-acetyl-L-lysine at 533, N6-acetyl-L-lysine at 536, N6-acetyl-L-lysine at 538, N6-acetyl-L-lysine at 541, N6-acetyl-L-lysine at 543, N6-acetyl-L-lysine at 548, N6-acetyl-L-lysine at 554, N6-acetyl-L-lysine at 555}, phospho-skn-1 {O-phospho-L-serine at 40, N6-acetyl-L-lysine at 438, N6-acetyl-L-lysine at 443, N6-acetyl-L-lysine at 445, N6-acetyl-L-lysine at 462, N6-acetyl-L-lysine at 472, N6-acetyl-L-lysine at 487, N6-acetyl-L-lysine at 506, N6-acetyl-L-lysine at 508, N6-acetyl-L-lysine at 516, N6-acetyl-L-lysine at 518, N6-acetyl-L-lysine at 533, N6-acetyl-L-lysine at 536, N6-acetyl-L-lysine at 538, N6-acetyl-L-lysine at 541, N6-acetyl-L-lysine at 543, N6-acetyl-L-lysine at 548, N6-acetyl-L-lysine at 554, N6-acetyl-L-lysine at 555}
  CoA = coenzyme A(4-)
Evidence (PubMed): 19273602

Reaction 3: PRKAA2 phosphorylates nuclear NFE2L2
Reaction: ATP [cytosol] + Homologues of p-S,T-NFE2L2 [nucleoplasm] => Homologues of p-S,T,S558-NFE2L2 [nucleoplasm] + ADP [nucleoplasm]
Catalysed by: PRKAA2 (aak-2) [nucleoplasm], protein serine/threonine kinase activity (EC 2.7.11.-)
Where:
  Homologues of p-S,T,S558-NFE2L2 = any of phospho-sknr-1 {O-phospho-L-serine, O-phospho-L-threonine, O-phospho-L-serine at 558}, phospho-skn-1 {O-phospho-L-serine, O-phospho-L-threonine, O-phospho-L-serine at 558}
Evidence (PubMed): 27161318
Follows, from another pathway: NRF2 translocates into nucleus (in KEAP1-NFE2L2 pathway)

Reaction 4: PRKAA2 regulated nuclear export of NFE2L2
Reaction: Homologues of p-S,T-NFE2L2 [nucleoplasm] => Homologues of p-S,T-NFE2L2 [cytosol]
Inhibited by: Homologues of p-S,T,S558-NFE2L2 [nucleoplasm]
Evidence (PubMed): 27161318

Participating genes (sub-pathways included) (43): C44H4.6, F52C6.3, aak-2, cbp-1, cul-1, gsk-3, gskl-1, pas-1, pas-2, pas-3, pas-4, pas-5, pas-6, pbs-1, pbs-2, pbs-3, pbs-4, pbs-5, pbs-7, prdx-2, rbx-1, rpn-1, rpn-11, rpn-12, rpn-13, rpn-2, rpn-3, rpn-5, rpn-6.1, rpn-7, rpn-8, rpn-9, rpt-1, rpt-2, rpt-3, rpt-4, rpt-5, rpt-6, skn-1, sknr-1, skr-1, ubq-1, ubq-2